# Cellular respiration > oxidative phosphorylation > cytochrome c oxidase complex > accessory assembly components > component COX17

Organism: Glycine max
Source: MapMan bin assignment (PLAZA 5.0)

Genes assigned to this bin (2):
- LOC100526967 (cytochrome c oxidase copper chaperone 2)
- LOC100779570 (cytochrome c oxidase copper chaperone 1)

Identifier: 2.4.5.2.5
Parent bin: Cellular respiration > oxidative phosphorylation > cytochrome c oxidase complex > accessory assembly components
